Organism: Paraphoma chrysanthemicola. Proteins placed by automatic annotation (unreviewed entries).

Member: triose-phosphate isomerase (EC 5.3.1.1). Genes: FB567DRAFT_538998 (A0A8K0QU08), FB567DRAFT_529351 (A0A8K0VX76)
  D-glyceraldehyde 3-phosphate = dihydroxyacetone phosphate [RHEA:18585]
Member: phosphoenolpyruvate carboxykinase (ATP) (EC 4.1.1.49). Genes: FB567DRAFT_515020 (A0A8K0RF76)
  oxaloacetate + ATP = phosphoenolpyruvate + ADP + CO2 [RHEA:18617]
Member: pyruvate carboxylase (EC 6.4.1.1). Genes: FB567DRAFT_451344 (A0A8K0QY18)
  hydrogencarbonate + pyruvate + ATP = oxaloacetate + ADP + phosphate + H(+) [RHEA:20844]

Pathway: gluconeogenesis (carbohydrate biosynthesis) in Paraphoma chrysanthemicola.
